# Aminobenzoate degradation - Gordonia alkanivorans
KEGG pathway gav00627
Organism: Gordonia alkanivorans (Prokaryotes > Bacteria > Actinomycetota > Gordonia)
Derived from the reference map by orthology, which does not show that the pathway is active here.
Class: Metabolism > Xenobiotics biodegradation and metabolism

Reactions:
  Benzoyl phosphate => Benzoate. Benzoyl phosphate + H2O <=> Benzoate + Orthophosphate (R01421, EC 3.6.1.7). Catalysed by acylphosphatase: C5O27_13180.
  Crotonoyl-CoA => (S)-3-Hydroxybutanoyl-CoA. (S)-3-Hydroxybutanoyl-CoA <=> Crotonoyl-CoA + H2O (R03026, EC 4.2.1.17). Catalysed by enoyl-CoA hydratase: C5O27_00920, C5O27_07320, C5O27_11145.
  Thiobenzamide => Thiobenzamide S-oxide. Thiobenzamide + Oxygen + NADPH + H+ <=> Thiobenzamide S-oxide + NADP+ + H2O (R07836, EC 1.14.13.-). Catalysed by monooxygenase: C5O27_15870.
  Thiobenzamide S-oxide => Thiobenzamide S,S-dioxide. Thiobenzamide S-oxide + NADPH + H+ + Oxygen <=> Thiobenzamide S,S-dioxide + NADP+ + H2O (R07837, EC 1.14.13.-). Catalysed by monooxygenase: C5O27_15870.
  Benzamide => Benzoate. Benzamide + H2O <=> Benzoate + Ammonia (R05590, EC 3.5.1.4). Catalysed by amidase: C5O27_01740, C5O27_05730.

Compounds on the reference map, across all species:
Catechol; Anthranilate; Phenol; 4-Hydroxybenzoate; Benzoate; 2,3-Dihydroxybenzoate; 3,4-Dihydroxybenzoate; Benzaldehyde; Aniline; p-Benzoquinone; Benzoyl-CoA; Hydroquinone; 4-Aminobenzoate; 3-Hydroxyanthranilate; 4-Hydroxybenzaldehyde; 4-Hydroxy-3-methoxy-benzaldehyde; 4-Nitrophenol; Crotonoyl-CoA; 1,2,3-Trihydroxybenzene; (S)-3-Hydroxybutanoyl-CoA; Gallate; o-Methoxyphenol; (R)-Mandelate; (S)-Mandelate; 2-Aminophenol; alpha-Oxo-benzeneacetic acid; Phloroglucinol; 2-Maleylacetate; 4-Nitrocatechol; Anthraniloyl-CoA; 4-Hydroxyaniline; Hydroxylaminobenzene; Phenolic phosphate; Benzene-1,2,4-triol; 4-Hydroxybenzoyl-CoA; (S)-4-Hydroxymandelate; 4-Nitrophenyl phosphate; 4-Hydroxyphenylglyoxylate; 2-Pyrone-4,6-dicarboxylate; 2-Aminomuconate semialdehyde; (1E)-4-Oxobut-1-ene-1,2,4-tricarboxylate; 4-Carboxy-2-hydroxymuconate semialdehyde; 2-Amino-5-oxocyclohex-1-enecarbonyl-CoA; 3-O-Methylgallate; Benzoyl phosphate; Vanillyl alcohol; 4-Aminobenzenesulfonate; Terephthalate; Parathion; Aminoparathion; Paraoxon; Diethylthiophosphoric acid; Diethylphosphoric acid; Vanillate; 4-Carboxy-4'-sulfoazobenzene; 4-Sulfocatechol; 3-Sulfomuconate; 4-Sulfolactone; Dihydrophloroglucinol; Nitrobenzene; Nitrosobenzene; 2-Hydroxy-1,4-benzoquinone; (R)-Mandelamide; 1,4-Cyclohexanedione; Benzonitrile; Benzamide; Syringic acid; 3-Nitrophenol; 3-Hydroxyaminophenol; Aminohydroquinone; Phenylboronic acid; o-Nitrobenzoate; o-Hydroxylaminobenzoate; Cyclopropanecarboxylate; Cyclopropanecarboxyl-CoA; 3-Hydroxy-5-oxohexanoate; 3-Hydroxy-5-oxohexanoyl-CoA; Thiobenzamide; Thiobenzamide S-oxide; Thiobenzamide S,S-dioxide; 5-Carboxyvanillic acid; 4-Carboxy-2-hydroxy-6-methoxy-6-oxohexa-2,4-dienoate; 5,5'-Dehydrodivanillate; 2,2',3-Trihydroxy-3'-methoxy-5,5'-dicarboxybiphenyl; 4-[2-(5-Carboxy-2-hydroxy-3-methoxyphenyl)-2-oxoethylidene]-2-hydroxy-2-pentenedioate; 4-Aminocatechol

Related pathways:
  Benzoate degradation; Tryptophan metabolism
